Trehalose biosynthesis in Cuscuta campestris

Class: Glycan biosynthesis. Proteins placed by automatic annotation (unreviewed entries).

Member: trehalose-phosphatase (EC 3.1.3.12). Genes: CCAM_LOCUS3739 (A0A484K8B3), CCAM_LOCUS11927 (A0A484L1I3), CCAM_LOCUS12533 (A0A484L359), CCAM_LOCUS20755 (A0A484LRY3), CCAM_LOCUS21840 (A0A484LUS9), CCAM_LOCUS22108 (A0A484LV12), CCAM_LOCUS37787 (A0A484N3Z7), CCAM_LOCUS41149 (A0A484NEN3), CCAM_LOCUS42129 (A0A484NHC1), CCAM_LOCUS43995 (A0A484NMA4)
  alpha,alpha-trehalose 6-phosphate + H2O = alpha,alpha-trehalose + phosphate [RHEA:23420]
